# Carbohydrate metabolism > mannose metabolism > phosphomannomutase

Organism: Marchantia polymorpha
Source: MapMan bin assignment (MapMan store resource 538)

Genes assigned to this bin (1):
- mapoly0011s0106

Identifier: 3.6.2
Parent bin: Carbohydrate metabolism > mannose metabolism
